1,6-anhydro-N-acetylmuramate degradation in Variovorax paradoxus

Class: Amino-sugar metabolism. Proteins placed by automatic annotation (unreviewed entries).

Member: anhydro-N-acetylmuramic acid kinase (EC 2.7.1.170). Genes: anmK (VPARA_15220, A0A0H2M9W7)
  1,6-anhydro-N-acetyl-beta-muramate + ATP + H2O = N-acetyl-D-muramate 6-phosphate + ADP + H(+) [RHEA:24952]
